A KEGG organism pathway
Organism: Hipposideros armiger (great roundleaf bat) (Eukaryotes > Animals > Mammals > Chiroptera)
The steps and any description are KEGG's general ones. This genome's genes are matched to them by orthology.

[Interactions and regulation (reference wiring, genes placed by orthology)]
  109373056 [MHC1] group (109373056 [MHC1], 109373110 [MHC1], 109376695 [MHC1], 109376696 [MHC1], 109376701 [MHC1], 109377607 [MHC1], 109377608 [MHC1], 109377610 [MHC1], 109377720 [MHC1], 109377721 [MHC1], 109377928 [MHC1], 109377929 [MHC1], 109378301 [MHC1], 109378398 [MHC1], 109378610 [MHC1], 109378624 [MHC1]) activates 109378262 [TRBV].
  CD80/CD86 activates CD28.
  FASLG activates FAS.
  109373047 [MHC2] group (109373047 [MHC2], 109373106 [MHC2], 109373108 [MHC2], 109373109 [MHC2], 109376891 [MHC2], 109376893 [MHC2], 109376897 [MHC2], 109376898 [MHC2], 109377860 [MHC2], 109377861 [MHC2], 109377862 [MHC2], 109377863 [MHC2], 109377864 [MHC2], 109378145 [MHC2], 109378434 [MHC2], 109378436 [MHC2], 109378577 [MHC2], 109392411 [MHC2], 109392415 [MHC2]) activates 109378262 [TRBV].
  CD40LG activates CD40.

[Genes]
  109378494: granzyme B-like [K01353; EC 3.4.21.79]
  109378533: LOW QUALITY PROTEIN: granzyme B-like [K01353; EC 3.4.21.79]
  109378535: mast cell protease 3-like [K01353; EC 3.4.21.79]
  109378555: LOW QUALITY PROTEIN: granzyme H-like [K01353; EC 3.4.21.79]
  109378558: mast cell protease 3-like [K01353; EC 3.4.21.79]
  109378669: duodenase-1-like [K01353; EC 3.4.21.79]
  109378715: duodenase-1-like [K01353; EC 3.4.21.79]
  109378716: mast cell protease 1A-like [K01353; EC 3.4.21.79]
  TNF (109373073): tumor necrosis factor isoform X1 [K03156]
  CD40 (109379888): tumor necrosis factor receptor superfamily member 5 isoform X1 [K03160]
  CD40LG (109396161): CD40 ligand [K03161]
  FASLG (109385146): tumor necrosis factor ligand superfamily member 6 [K04389]
  FAS (109377126): tumor necrosis factor receptor superfamily member 6 [K04390]
  IFNG (109381671): interferon gamma [K04687]
  IL12A (109373148): LOW QUALITY PROTEIN: interleukin-12 subunit alpha [K05406]
  CD80 (109388468): T-lymphocyte activation antigen CD80 [K05412]
  CD86 (109386841): T-lymphocyte activation antigen CD86 isoform X1 [K05413]
  IL12B (109388897): interleukin-12 subunit beta [K05425]
  IL5 (109382574): interleukin-5 [K05428]
  IL2 (109395924): interleukin-2 [K05429]
  IL4 (109382592): interleukin-4 [K05430]
  IL10 (109374504): interleukin-10 [K05443]
  CD28 (109393950): CD28 antigen [K06470]
  109373056: HLA class I histocompatibility antigen, B-73 alpha chain-like [K06751]
  109373110: HLA class I histocompatibility antigen, B-67 alpha chain-like [K06751]
  109376695: class I histocompatibility antigen, Gogo-B*0102 alpha chain-like [K06751]
  109376696: patr class I histocompatibility antigen, A-2 alpha chain-like [K06751]
  109376701: HLA class I histocompatibility antigen, B-37 alpha chain-like isoform X1 [K06751]
  109377607: patr class I histocompatibility antigen, A-126 alpha chain-like [K06751]
  109377608: patr class I histocompatibility antigen, A-126 alpha chain-like isoform X1 [K06751]
  109377610: HLA class I histocompatibility antigen, A-30 alpha chain-like isoform X1 [K06751]
  109377720: HLA class I histocompatibility antigen, A-30 alpha chain-like [K06751]
  109377721: patr class I histocompatibility antigen, A-126 alpha chain-like [K06751]
  109377928: patr class I histocompatibility antigen, A-126 alpha chain-like [K06751]
  109377929: popy Class I histocompatibility antigen, A-1 alpha chain-like [K06751]
  109378301: class I histocompatibility antigen, Gogo-A*0201 alpha chain-like [K06751]
  109378398: class I histocompatibility antigen, Gogo-B*0101 alpha chain-like [K06751]
  109378610: HLA class I histocompatibility antigen, B-46 alpha chain-like [K06751]
  109378624: HLA class I histocompatibility antigen, B-15 alpha chain-like isoform X1 [K06751]
  109373047: MHC class II antigen [K06752]
  109373106: MHC class II antigen [K06752]
  109373108: MHC class II antigen [K06752]
  109373109: MHC class II antigen [K06752]
  109376891: MHC class II antigen [K06752]
  109376893: MHC class II antigen [K06752]
  109376897: MHC class II antigen [K06752]
  109376898: MHC class II antigen [K06752]
  109377860: MHC class II antigen [K06752]
  109377861: MHC class II antigen [K06752]
  109377862: MHC class II antigen [K06752]
  109377863: MHC class II antigen [K06752]
  109377864: MHC class II antigen [K06752]
  109378145: MHC class II antigen [K06752]
  109378434: MHC class II antigen [K06752]
  109378436: MHC class II antigen [K06752]
  109378577: MHC class II antigen [K06752]
  109392411: MHC class II antigen [K06752]
  109392415: MHC class II antigen [K06752]
  PRF1 (109371571): perforin 1 [K07818]
  109378262: T-cell receptor beta chain V region [K10785]

Name of this pathway: Allograft rejection - Hipposideros armiger (great roundleaf bat)
KEGG pathway hai05330
Class: Human Diseases > Immune disease
